Organism: Eucalyptus grandis
Source: PlantRegMap (part 4 of 5)
Method: promoter scan with the factor's binding motif, no further support

Genes with the motif in their promoter, continued:
Eucgr.J02944, Eucgr.D01733, Eucgr.F02913, Eucgr.D00336, Eucgr.G03197, Eucgr.B00816, Eucgr.C00638, Eucgr.C00704, Eucgr.E00055, Eucgr.K00237, Eucgr.H00461, Eucgr.C02144, Eucgr.D00718, Eucgr.C02450, Eucgr.K00303, Eucgr.L00470, Eucgr.H02866, Eucgr.B03577, Eucgr.J03188, Eucgr.L00293, Eucgr.E00982, Eucgr.H00174, Eucgr.C04301, Eucgr.J02242, Eucgr.C04268,
Eucgr.J00202, Eucgr.F02017, Eucgr.A00899, Eucgr.I00669, Eucgr.F01005, Eucgr.F02749, Eucgr.I02026, Eucgr.A01626, Eucgr.B00398, Eucgr.B02280, Eucgr.C02619, Eucgr.K01699, Eucgr.B03109, Eucgr.J02879, Eucgr.I01565, Eucgr.H03618, Eucgr.J00678, Eucgr.F02096, Eucgr.G03104, Eucgr.G02848, Eucgr.H00995, Eucgr.F02476, Eucgr.E00960, Eucgr.I02335, Eucgr.G03362,
Eucgr.F03414, Eucgr.D01375, Eucgr.A02695, Eucgr.G00808, Eucgr.K00092, Eucgr.A01137, Eucgr.C03418, Eucgr.H03770, Eucgr.C00624, Eucgr.I02547, Eucgr.G02557, Eucgr.J01843, Eucgr.A02322, Eucgr.C02777, Eucgr.D00320, Eucgr.C02131, Eucgr.H01794, Eucgr.E02175, Eucgr.H00498, Eucgr.G01352, Eucgr.E01100, Eucgr.I02308, Eucgr.H03058, Eucgr.L00614, Eucgr.G00815,
Eucgr.H04077, Eucgr.B03835, Eucgr.J00487, Eucgr.I01633, Eucgr.C00613, Eucgr.J02288, Eucgr.C04176, Eucgr.F02250, Eucgr.L01020, Eucgr.B03955, Eucgr.L01339, Eucgr.K01262, Eucgr.K03378, Eucgr.G00870, Eucgr.E01904, Eucgr.C02252, Eucgr.F00815, Eucgr.A00643, Eucgr.K00169, Eucgr.C02768, Eucgr.H01873, Eucgr.E00349, Eucgr.F01410, Eucgr.H01587, Eucgr.F04476,
Eucgr.G02064, Eucgr.I00637, Eucgr.B01407, Eucgr.H05070, Eucgr.C00921, Eucgr.E03372, Eucgr.J01676, Eucgr.A02847, Eucgr.A00971, Eucgr.L00294, Eucgr.C00669, Eucgr.K03190, Eucgr.G01991, Eucgr.I00914, Eucgr.G01966, Eucgr.H01863, Eucgr.J01156, Eucgr.I01790, Eucgr.B03620, Eucgr.I02060, Eucgr.L00001, Eucgr.D01987, Eucgr.K00463, Eucgr.B00887, Eucgr.J00934,
Eucgr.A02613, Eucgr.A02410, Eucgr.B03724, Eucgr.B01749, Eucgr.A01171, Eucgr.E03261, Eucgr.F02771, Eucgr.J01434, Eucgr.B00289, Eucgr.B02194, Eucgr.A00634, Eucgr.E03053, Eucgr.H03546, Eucgr.B00949, Eucgr.K02663, Eucgr.C01903, Eucgr.K03290, Eucgr.G03403, Eucgr.B00579, Eucgr.C00879, Eucgr.I00630, Eucgr.H03014, Eucgr.B03807, Eucgr.C02397, Eucgr.C02389,
Eucgr.C00652, Eucgr.B03196, Eucgr.C02012, Eucgr.J03072, Eucgr.D01020, Eucgr.H02298, Eucgr.C01716, Eucgr.C03983, Eucgr.G01797, Eucgr.F00766, Eucgr.F03444, Eucgr.L01234, Eucgr.I01400, Eucgr.H00814, Eucgr.B00693, Eucgr.G02680, Eucgr.E00427, Eucgr.B00129, Eucgr.C00284, Eucgr.G03361, Eucgr.A02355, Eucgr.G01453, Eucgr.H01589, Eucgr.F02311, Eucgr.J02974,
Eucgr.L00901, Eucgr.C03703, Eucgr.D00792, Eucgr.G02908, Eucgr.J00939, Eucgr.B03201, Eucgr.F04482, Eucgr.L02980, Eucgr.G02490, Eucgr.K00223, Eucgr.D02127, Eucgr.A02090, Eucgr.C02658, Eucgr.F02928, Eucgr.F01193, Eucgr.H02135, Eucgr.B01359, Eucgr.H03112, Eucgr.I00303, Eucgr.J02610, Eucgr.H03983, Eucgr.E01847, Eucgr.C00386, Eucgr.B03816, Eucgr.B03381,
Eucgr.B01309, Eucgr.D01844, Eucgr.C03832, Eucgr.K02142, Eucgr.J02157, Eucgr.I01947, Eucgr.C01241, Eucgr.D01991, Eucgr.C00609, Eucgr.H05053, Eucgr.A02662, Eucgr.I00424, Eucgr.J01234, Eucgr.A02934, Eucgr.I02360, Eucgr.F02423, Eucgr.A01094, Eucgr.A02994, Eucgr.E02763, Eucgr.E01172, Eucgr.L01669, Eucgr.D02641, Eucgr.I00193, Eucgr.H00807, Eucgr.K02237,
Eucgr.C00395, Eucgr.I00754, Eucgr.I01371, Eucgr.H05037, Eucgr.J03117, Eucgr.B04013, Eucgr.K01504, Eucgr.K00651, Eucgr.D01849, Eucgr.E04040, Eucgr.A02131, Eucgr.K01289, Eucgr.K03487, Eucgr.L00289, Eucgr.A02330, Eucgr.B02859, Eucgr.A00430, Eucgr.I00132, Eucgr.H02845, Eucgr.B03529, Eucgr.K00274, Eucgr.G01688, Eucgr.I00406, Eucgr.H04188, Eucgr.J02975,
Eucgr.F02683, Eucgr.F02867, Eucgr.J01034, Eucgr.B02109, Eucgr.I01619, Eucgr.E00822, Eucgr.A02345, Eucgr.B01696, Eucgr.E02371, Eucgr.D00184, Eucgr.G00991, Eucgr.K01938, Eucgr.C00724, Eucgr.D01384, Eucgr.B03974, Eucgr.K00090, Eucgr.B02123, Eucgr.D00109, Eucgr.I02593, Eucgr.D00844, Eucgr.E03380, Eucgr.B01485, Eucgr.L01323, Eucgr.C02320, Eucgr.F01963,
Eucgr.H03574, Eucgr.B00666, Eucgr.C01594, Eucgr.K03155, Eucgr.D02244, Eucgr.K02997, Eucgr.B02250, Eucgr.C02727, Eucgr.H04021, Eucgr.A02893, Eucgr.H01534, Eucgr.J02053, Eucgr.L03223, Eucgr.F01587, Eucgr.L02491, Eucgr.C01362, Eucgr.C01639, Eucgr.E04066, Eucgr.C02335, Eucgr.E03913, Eucgr.H03170, Eucgr.B03181, Eucgr.C01699, Eucgr.B02346, Eucgr.D00489,
Eucgr.E00968, Eucgr.A02089, Eucgr.I00817, Eucgr.B00535, Eucgr.B01665, Eucgr.F00277, Eucgr.C00525, Eucgr.H05090, Eucgr.J02062, Eucgr.C03218, Eucgr.J00108, Eucgr.J01908, Eucgr.I00548, Eucgr.E00762, Eucgr.G02350, Eucgr.B02694, Eucgr.G02230, Eucgr.A00348, Eucgr.E03348, Eucgr.J02550, Eucgr.A01934, Eucgr.D00910, Eucgr.F02887, Eucgr.G01780, Eucgr.B00789,
Eucgr.J00338, Eucgr.F00432, Eucgr.I01517, Eucgr.B02271, Eucgr.A02295, Eucgr.F02714, Eucgr.C03659, Eucgr.H03724, Eucgr.A01334, Eucgr.H04479, Eucgr.K01267, Eucgr.E03121, Eucgr.J00096, Eucgr.C02819, Eucgr.E03408, Eucgr.E02507, Eucgr.C02240, Eucgr.H01385, Eucgr.K02453, Eucgr.J00806, Eucgr.K03549, Eucgr.L01501, Eucgr.H01608, Eucgr.H03015, Eucgr.D01188,
Eucgr.C03609, Eucgr.G02678, Eucgr.J01998, Eucgr.D01042, Eucgr.F00508, Eucgr.H01216, Eucgr.I00631, Eucgr.L01462, Eucgr.J02456, Eucgr.F03232, Eucgr.E01549, Eucgr.B02747, Eucgr.K01952, Eucgr.E03618, Eucgr.F00386, Eucgr.F03179, Eucgr.J00390, Eucgr.J01196, Eucgr.K02293, Eucgr.F00952, Eucgr.H04034, Eucgr.H01198, Eucgr.L03534, Eucgr.J02803, Eucgr.E04228,
Eucgr.B01831, Eucgr.E00938, Eucgr.C04157, Eucgr.L00455, Eucgr.L03290, Eucgr.J00505, Eucgr.F04009, Eucgr.F01698, Eucgr.F03706, Eucgr.B01313, Eucgr.F02345, Eucgr.K02197, Eucgr.G02107, Eucgr.L01578, Eucgr.B00206, Eucgr.L00219, Eucgr.D00843, Eucgr.B00036, Eucgr.A00700, Eucgr.D01807, Eucgr.L00416, Eucgr.J03195, Eucgr.G01204, Eucgr.C02408, Eucgr.G00256,
Eucgr.H00500, Eucgr.E00673, Eucgr.D01507, Eucgr.A00429, Eucgr.F00199, Eucgr.E00868, Eucgr.I02596, Eucgr.F03046, Eucgr.H04770, Eucgr.A02703, Eucgr.B03506, Eucgr.K00299, Eucgr.C01105, Eucgr.H00485, Eucgr.C02876, Eucgr.C01932, Eucgr.C04025, Eucgr.D00481, Eucgr.D01985, Eucgr.F00969, Eucgr.C00873, Eucgr.D02199, Eucgr.L02917, Eucgr.C02977, Eucgr.B00510,
Eucgr.J02048, Eucgr.F03259, Eucgr.A02358, Eucgr.K02819, Eucgr.C00107, Eucgr.K00883, Eucgr.G02930, Eucgr.I01427, Eucgr.G02204, Eucgr.L03533, Eucgr.D00017, Eucgr.K03067, Eucgr.C01724, Eucgr.D02473, Eucgr.A02558, Eucgr.A02625, Eucgr.H03578, Eucgr.B01264, Eucgr.D02653, Eucgr.I00989, Eucgr.E01101, Eucgr.I01651, Eucgr.H04742, Eucgr.A01455, Eucgr.K00229,
Eucgr.A02673, Eucgr.B02771, Eucgr.B01058, Eucgr.G02945, Eucgr.J02412, Eucgr.H04752, Eucgr.H03252, Eucgr.H03526, Eucgr.B03777, Eucgr.C04040, Eucgr.F00342, Eucgr.K01651, Eucgr.E03497, Eucgr.A02859, Eucgr.D01947, Eucgr.D02322, Eucgr.I02208, Eucgr.J02179, Eucgr.F02276, Eucgr.K03178, Eucgr.G01673, Eucgr.B02005, Eucgr.B04026, Eucgr.F02052, Eucgr.C00341,
Eucgr.K03097, Eucgr.K02524, Eucgr.H04721, Eucgr.B02552, Eucgr.J02112, Eucgr.H04295, Eucgr.B02496, Eucgr.C03817, Eucgr.G02780, Eucgr.F02630, Eucgr.A02970, Eucgr.I01388, Eucgr.A02565, Eucgr.A00606, Eucgr.H01378, Eucgr.H01652, Eucgr.E00322, Eucgr.E00031, Eucgr.I02296, Eucgr.G03407, Eucgr.I00011, Eucgr.I01337, Eucgr.B01088, Eucgr.L03626, Eucgr.B02811,
Eucgr.H04629, Eucgr.B03810, Eucgr.C01237, Eucgr.L02297, Eucgr.G03384, Eucgr.H02512, Eucgr.A00822, Eucgr.E01465, Eucgr.B00724, Eucgr.E00292, Eucgr.L02774, Eucgr.D01959, Eucgr.C02226, Eucgr.I02152, Eucgr.E01725, Eucgr.F03024, Eucgr.E04204, Eucgr.C00087, Eucgr.D01823, Eucgr.B03427, Eucgr.J01180, Eucgr.B02503, Eucgr.C03370, Eucgr.H01706, Eucgr.K01667,
Eucgr.J00496, Eucgr.H00133, Eucgr.G01929, Eucgr.B01736, Eucgr.F03165, Eucgr.A00491, Eucgr.G01994, Eucgr.D01054, Eucgr.E03277, Eucgr.C03587, Eucgr.K01841, Eucgr.J01027, Eucgr.J01125, Eucgr.F01981, Eucgr.C00139, Eucgr.H03082, Eucgr.L02782, Eucgr.L01324, Eucgr.H00474, Eucgr.H03205, Eucgr.F02363, Eucgr.F01753, Eucgr.H00617, Eucgr.A00623, Eucgr.I00763,
Eucgr.B03906, Eucgr.F03507, Eucgr.E01998, Eucgr.C02080, Eucgr.A02796, Eucgr.F03553, Eucgr.J00953, Eucgr.A02580, Eucgr.L02749, Eucgr.B02162, Eucgr.K03600, Eucgr.E02853, Eucgr.J00036, Eucgr.E01501, Eucgr.K01052, Eucgr.L03342, Eucgr.H00907, Eucgr.I01875, Eucgr.H01487, Eucgr.H04527, Eucgr.B01311, Eucgr.B02353, Eucgr.H02045, Eucgr.A01933, Eucgr.G01789,
Eucgr.J00528, Eucgr.F03826, Eucgr.B00791, Eucgr.B02557, Eucgr.E04026, Eucgr.E02709, Eucgr.B02617, Eucgr.G00292, Eucgr.F02817, Eucgr.A02037, Eucgr.K00824, Eucgr.C02307, Eucgr.B00564, Eucgr.B02463, Eucgr.F03048, Eucgr.L03330, Eucgr.J02338, Eucgr.J00451, Eucgr.C01618, Eucgr.G02309, Eucgr.A02461, Eucgr.A01513, Eucgr.E00504, Eucgr.J02661, Eucgr.K02313,
Eucgr.L02060, Eucgr.H02337, Eucgr.C00175, Eucgr.A00963, Eucgr.K02024, Eucgr.J01831, Eucgr.K00758, Eucgr.C01012, Eucgr.B00382, Eucgr.L03147, Eucgr.C00990, Eucgr.I00635, Eucgr.C01464, Eucgr.H00041, Eucgr.B01630, Eucgr.G01218, Eucgr.D00371, Eucgr.J02821, Eucgr.E00064, Eucgr.K00326, Eucgr.J00618, Eucgr.F03877, Eucgr.I02553, Eucgr.D00579, Eucgr.B01447,
Eucgr.A02065, Eucgr.A01121, Eucgr.H02855, Eucgr.E00234, Eucgr.D02301, Eucgr.F02889, Eucgr.G00354, Eucgr.L02656, Eucgr.B00646, Eucgr.C01789, Eucgr.F04133, Eucgr.L00056, Eucgr.F00139, Eucgr.D01922, Eucgr.K00407, Eucgr.F04099, Eucgr.C01088, Eucgr.A01700, Eucgr.L02143, Eucgr.B00648, Eucgr.D02445, Eucgr.F03257, Eucgr.D01796, Eucgr.A02360, Eucgr.C01328,
Eucgr.K02230, Eucgr.F01581, Eucgr.I01128, Eucgr.D02359, Eucgr.C02025, Eucgr.H00241, Eucgr.F04348, Eucgr.I01171, Eucgr.J02110, Eucgr.G02226, Eucgr.B02483, Eucgr.H04838, Eucgr.L03222, Eucgr.B02558, Eucgr.C02205, Eucgr.F04057, Eucgr.E04203, Eucgr.B02504, Eucgr.A02136, Eucgr.D01002, Eucgr.J01648, Eucgr.B02427, Eucgr.G02189, Eucgr.E01683, Eucgr.C00073,
Eucgr.K00183, Eucgr.J02505, Eucgr.H04195, Eucgr.H00815, Eucgr.E03984, Eucgr.D02275, Eucgr.F01171, Eucgr.F00620, Eucgr.D01501, Eucgr.F02047, Eucgr.I01666, Eucgr.K01308, Eucgr.A02985, Eucgr.G03038, Eucgr.D00757, Eucgr.I02141, Eucgr.K00655, Eucgr.K02323, Eucgr.B02360, Eucgr.B00650, Eucgr.E01174, Eucgr.D00655, Eucgr.G03350, Eucgr.D02362, Eucgr.I00601,
Eucgr.E01037, Eucgr.G03041, Eucgr.I00533, Eucgr.A02153, Eucgr.F03709, Eucgr.C04365, Eucgr.J01841, Eucgr.K01778, Eucgr.E04175, Eucgr.C01059, Eucgr.C01280, Eucgr.I01664, Eucgr.H04023, Eucgr.B01412, Eucgr.F03088, Eucgr.K02121, Eucgr.B00470, Eucgr.G02615, Eucgr.D00835, Eucgr.I01812, Eucgr.K01422, Eucgr.A00275, Eucgr.H00177, Eucgr.K01671, Eucgr.L02888,
Eucgr.C04145, Eucgr.D00330, Eucgr.L02065, Eucgr.C00232, Eucgr.H01609, Eucgr.H00126, Eucgr.J01594, Eucgr.F04448, Eucgr.C03799, Eucgr.H02144, Eucgr.F01248, Eucgr.H00558, Eucgr.B01527, Eucgr.A01960, Eucgr.F04059, Eucgr.K03203, Eucgr.I02478, Eucgr.H02151, Eucgr.L03261, Eucgr.H00744, Eucgr.D00281, Eucgr.C03415, Eucgr.K02262, Eucgr.J00647, Eucgr.C04322,
Eucgr.J01094, Eucgr.G00126, Eucgr.H02886, Eucgr.I00710, Eucgr.C02653, Eucgr.I00226, Eucgr.H00848, Eucgr.B03016, Eucgr.F00809, Eucgr.A01341, Eucgr.B03351, Eucgr.G01354, Eucgr.K02287, Eucgr.J02761, Eucgr.J03182, Eucgr.J01842, Eucgr.L00700, Eucgr.B00741, Eucgr.A00433, Eucgr.J02250, Eucgr.C00751, Eucgr.B01227, Eucgr.C01042, Eucgr.E01832, Eucgr.H03520,
Eucgr.A02087, Eucgr.H00223, Eucgr.C04262, Eucgr.L02818, Eucgr.C02726, Eucgr.K02846, Eucgr.L00810, Eucgr.C03196, Eucgr.C03037, Eucgr.C01945, Eucgr.E04136, Eucgr.K01483, Eucgr.B01737, Eucgr.C02593, Eucgr.D02013, Eucgr.H04530, Eucgr.G01010, Eucgr.J00283, Eucgr.B00957, Eucgr.B01542, Eucgr.J01095, Eucgr.L03150, Eucgr.L03059, Eucgr.G02576, Eucgr.F03301,
Eucgr.F02174, Eucgr.H02640, Eucgr.L03460, Eucgr.L01504, Eucgr.E00610, Eucgr.E03889, Eucgr.A00035, Eucgr.K03306, Eucgr.H02228, Eucgr.K00091, Eucgr.J00651, Eucgr.E03761, Eucgr.C04027, Eucgr.I01516, Eucgr.A02239, Eucgr.D01734, Eucgr.K00315, Eucgr.G03254, Eucgr.K03439, Eucgr.H00574, Eucgr.F03283, Eucgr.F00158, Eucgr.C03145, Eucgr.I02450, Eucgr.L03694,
Eucgr.F04158, Eucgr.J00174, Eucgr.K01176, Eucgr.A01347, Eucgr.E02766, Eucgr.H03194, Eucgr.L02501, Eucgr.F03720, Eucgr.H03766, Eucgr.F03355, Eucgr.H04149, Eucgr.H01238, Eucgr.A02050, Eucgr.I01689, Eucgr.B02227, Eucgr.I00818, Eucgr.B01362, Eucgr.H02098, Eucgr.H04385, Eucgr.B01496, Eucgr.A01327, Eucgr.C02688, Eucgr.A02122, Eucgr.C00766, Eucgr.B02935,
Eucgr.A01365, Eucgr.J02895, Eucgr.A00412, Eucgr.K02913, Eucgr.H03263, Eucgr.C02022, Eucgr.F00203, Eucgr.H00958, Eucgr.H03107, Eucgr.E02628, Eucgr.E02081, Eucgr.K03239, Eucgr.H03250, Eucgr.D00077, Eucgr.F03214, Eucgr.A00644, Eucgr.K01353, Eucgr.K02123, Eucgr.B01930, Eucgr.F00009, Eucgr.I01064, Eucgr.F02431, Eucgr.K00687, Eucgr.C00625, Eucgr.F00012,
Eucgr.B00290, Eucgr.L00111, Eucgr.G01955, Eucgr.B00303, Eucgr.F03443, Eucgr.H02119, Eucgr.E00534, Eucgr.A01589, Eucgr.A02441, Eucgr.K01240, Eucgr.J01553, Eucgr.G03024, Eucgr.B03312, Eucgr.E03253, Eucgr.D02022, Eucgr.H00811, Eucgr.A02991, Eucgr.J00586, Eucgr.A00353, Eucgr.B00885, Eucgr.K01777, Eucgr.I01908, Eucgr.G01960, Eucgr.G00863, Eucgr.C02629,
Eucgr.A01238, Eucgr.A01848, Eucgr.C01368, Eucgr.J00849, Eucgr.D01865, Eucgr.J03095, Eucgr.C03001, Eucgr.G03406, Eucgr.G03096, Eucgr.A01735, Eucgr.B01727, Eucgr.E03582, Eucgr.B03111, Eucgr.C03038, Eucgr.C01728, Eucgr.K02868, Eucgr.J00014, Eucgr.J00866, Eucgr.G01711, Eucgr.D00176, Eucgr.E01474, Eucgr.L02339, Eucgr.F03494, Eucgr.F00474, Eucgr.H04002,
Eucgr.A01489, Eucgr.L00413, Eucgr.G02185, Eucgr.H04672, Eucgr.F00404, Eucgr.K03264, Eucgr.B02701, Eucgr.E02758, Eucgr.D02117, Eucgr.A00910, Eucgr.H04748, Eucgr.E04077, Eucgr.I00363, Eucgr.G02761, Eucgr.G00805, Eucgr.I01129, Eucgr.I02017, Eucgr.L00983, Eucgr.J00034, Eucgr.J00052, Eucgr.I00237, Eucgr.E04185, Eucgr.C03301, Eucgr.B01213, Eucgr.C00995,
Eucgr.F02295, Eucgr.H01373, Eucgr.A02383, Eucgr.E00277, Eucgr.G02893, Eucgr.J02991, Eucgr.K03305, Eucgr.L02951, Eucgr.F02634, Eucgr.H04720, Eucgr.E03313, Eucgr.H00017, Eucgr.H02489, Eucgr.K02838, Eucgr.C04216, Eucgr.D02315, Eucgr.K01849, Eucgr.G00356, Eucgr.G01525, Eucgr.K03308, Eucgr.B03583, Eucgr.A02308, Eucgr.D00265, Eucgr.E00098, Eucgr.K00690,
Eucgr.L01440, Eucgr.F00205, Eucgr.G02782, Eucgr.C04159, Eucgr.G03140, Eucgr.A00992, Eucgr.I02608, Eucgr.L00459, Eucgr.E03133, Eucgr.A02326, Eucgr.C01690, Eucgr.H04044, Eucgr.K03281, Eucgr.D01174, Eucgr.A02300, Eucgr.I00528, Eucgr.G01451, Eucgr.F03211, Eucgr.G02067, Eucgr.E01601, Eucgr.J02038, Eucgr.B01428, Eucgr.K01535, Eucgr.K01704, Eucgr.K03409,
Eucgr.G01707, Eucgr.H00627, Eucgr.D00260, Eucgr.D00189, Eucgr.F02382, Eucgr.C00302, Eucgr.H03870, Eucgr.K03364, Eucgr.D02250, Eucgr.I02186, Eucgr.J00008, Eucgr.F02197, Eucgr.A02162, Eucgr.J01664, Eucgr.B02648, Eucgr.C01131, Eucgr.H04108, Eucgr.L00618, Eucgr.F01207, Eucgr.J02284, Eucgr.E03926, Eucgr.I00441, Eucgr.K02951, Eucgr.E01349, Eucgr.F03647,
Eucgr.F01184, Eucgr.I01534, Eucgr.F02031, Eucgr.J01100, Eucgr.C02605, Eucgr.F03478, Eucgr.D00028, Eucgr.J00087, Eucgr.E03910, Eucgr.J00792, Eucgr.I02610, Eucgr.C00726, Eucgr.G01499, Eucgr.B00123, Eucgr.F03463, Eucgr.K01257, Eucgr.H04856, Eucgr.I00741, Eucgr.B02627, Eucgr.F01977, Eucgr.H01914, Eucgr.B01105, Eucgr.B00321, Eucgr.G03072, Eucgr.F00638,
Eucgr.E00752, Eucgr.A01107, Eucgr.L01981, Eucgr.C03807, Eucgr.H01205, Eucgr.C02218, Eucgr.A01112, Eucgr.C01106, Eucgr.L03420, Eucgr.K00865, Eucgr.K03365, Eucgr.A02186, Eucgr.I01073, Eucgr.C02731, Eucgr.D00114, Eucgr.I01189, Eucgr.H01869, Eucgr.C00895, Eucgr.L01847, Eucgr.I00215, Eucgr.B03734, Eucgr.G01384, Eucgr.F03424, Eucgr.I01717, Eucgr.C04313,
Eucgr.F02180, Eucgr.F01640, Eucgr.B01763, Eucgr.K00737, Eucgr.E00135, Eucgr.G00570, Eucgr.B03270, Eucgr.J02173, Eucgr.L03657, Eucgr.H04428, Eucgr.E01930, Eucgr.I01134, Eucgr.J02441, Eucgr.C01786, Eucgr.C03252, Eucgr.L00304, Eucgr.K00649, Eucgr.F01575, Eucgr.H04378, Eucgr.I01463, Eucgr.I02512, Eucgr.L02128, Eucgr.B02371, Eucgr.E01825, Eucgr.K00553,
Eucgr.F03010, Eucgr.F00460, Eucgr.E03203, Eucgr.E01883, Eucgr.C03569, Eucgr.I01791, Eucgr.H02895, Eucgr.F00196, Eucgr.A02980, Eucgr.F01663, Eucgr.E01970, Eucgr.B01135, Eucgr.L01180, Eucgr.H04078, Eucgr.J02791, Eucgr.I00328, Eucgr.G01796, Eucgr.J00840, Eucgr.C00918, Eucgr.B02651, Eucgr.D02585, Eucgr.F03215, Eucgr.I01262, Eucgr.C03573, Eucgr.C02816,
Eucgr.B03098, Eucgr.B00578, Eucgr.G02472, Eucgr.F02315, Eucgr.H01162, Eucgr.G01925, Eucgr.A02713, Eucgr.F03568, Eucgr.K00765, Eucgr.H01026, Eucgr.G03190, Eucgr.B03093, Eucgr.H00116, Eucgr.J00099, Eucgr.D01176, Eucgr.F02839, Eucgr.F03452, Eucgr.B03990, Eucgr.G02113, Eucgr.L00947, Eucgr.L02794, Eucgr.E00281, Eucgr.K03317, Eucgr.J02259, Eucgr.C02340,
Eucgr.E03773, Eucgr.H04140, Eucgr.F01401, Eucgr.F03606, Eucgr.I00009, Eucgr.K02630, Eucgr.F01019, Eucgr.F03604, Eucgr.H04213, Eucgr.E00249, Eucgr.F01237, Eucgr.F00965, Eucgr.D02184, Eucgr.F00749, Eucgr.F02576, Eucgr.A01180, Eucgr.C03167, Eucgr.F04275, Eucgr.K01056, Eucgr.J00374, Eucgr.B02892, Eucgr.A02878, Eucgr.G02291, Eucgr.A01733, Eucgr.A02465,
Eucgr.J02237, Eucgr.K02407, Eucgr.C02285, Eucgr.J02656, Eucgr.E00955, Eucgr.B04019, Eucgr.I00350, Eucgr.L03336, Eucgr.B03471, Eucgr.H03665, Eucgr.H04408, Eucgr.I00686, Eucgr.F02603, Eucgr.J00044, Eucgr.D01125, Eucgr.D01038, Eucgr.K03062, Eucgr.H03735, Eucgr.K01420, Eucgr.G03393, Eucgr.F01707, Eucgr.D02320, Eucgr.L02927, Eucgr.J01806, Eucgr.J01914,
Eucgr.J02230, Eucgr.H03630, Eucgr.K03197, Eucgr.D01762, Eucgr.I01574, Eucgr.G03040, Eucgr.H01125, Eucgr.J00293, Eucgr.L00892, Eucgr.B02274, Eucgr.I00480, Eucgr.F02779, Eucgr.I00726, Eucgr.A00074, Eucgr.B02233, Eucgr.B01363, Eucgr.C03136, Eucgr.D02172, Eucgr.D02603, Eucgr.G01326, Eucgr.I01877, Eucgr.F01638, Eucgr.D01415, Eucgr.H04645, Eucgr.C01282,
Eucgr.F01670, Eucgr.D00815, Eucgr.J02141, Eucgr.I00289, Eucgr.G02481, Eucgr.B01057, Eucgr.L01642, Eucgr.F03650, Eucgr.F03360, Eucgr.J01899, Eucgr.A01855, Eucgr.D02550, Eucgr.C03347, Eucgr.G00873, Eucgr.C02291, Eucgr.J02196, Eucgr.J02601, Eucgr.H01942, Eucgr.G02015, Eucgr.H03553, Eucgr.C02985, Eucgr.G01766, Eucgr.I02146, Eucgr.H04446, Eucgr.D02544,
Eucgr.J01355, Eucgr.A00249, Eucgr.G03198, Eucgr.G01748, Eucgr.B00048, Eucgr.D02324, Eucgr.I01706, Eucgr.B00148, Eucgr.B01744, Eucgr.H00534, Eucgr.K01737, Eucgr.A01990, Eucgr.G02042, Eucgr.H02257, Eucgr.F03557, Eucgr.J02122, Eucgr.K01882, Eucgr.F03986, Eucgr.G00674, Eucgr.A01355, Eucgr.I02321, Eucgr.G03266, Eucgr.A02499, Eucgr.F00325, Eucgr.L01396,
Eucgr.F02957, Eucgr.C02709, Eucgr.J01936, Eucgr.D02100, Eucgr.F03869, Eucgr.E03016, Eucgr.E04165, Eucgr.A00933, Eucgr.G03250, Eucgr.I02789, Eucgr.F03913, Eucgr.B03146, Eucgr.D02608, Eucgr.D00593, Eucgr.G00771, Eucgr.J00204, Eucgr.H05127, Eucgr.H02778, Eucgr.B02565, Eucgr.K00103, Eucgr.H00595, Eucgr.F00853, Eucgr.H04846, Eucgr.A00986, Eucgr.B01265,
Eucgr.H02816, Eucgr.K02577, Eucgr.D00293, Eucgr.H01921, Eucgr.F02755, Eucgr.H01871, Eucgr.D01182, Eucgr.K03056, Eucgr.H03881, Eucgr.D01760, Eucgr.D01508, Eucgr.B02240, Eucgr.B00611, Eucgr.K02829, Eucgr.C03784, Eucgr.B02295, Eucgr.E04054, Eucgr.F02578, Eucgr.C02329, Eucgr.H04114, Eucgr.E01161, Eucgr.J01829, Eucgr.L01220, Eucgr.K02745, Eucgr.I02120,
Eucgr.B00121, Eucgr.B02282, Eucgr.B03837, Eucgr.C01894, Eucgr.G03119, Eucgr.I02630, Eucgr.C00060, Eucgr.E01405, Eucgr.A02191, Eucgr.F00044, Eucgr.G03264, Eucgr.L02839, Eucgr.A02675, Eucgr.A01928, Eucgr.C01354, Eucgr.F04089, Eucgr.K03559, Eucgr.B01000, Eucgr.I01382, Eucgr.F02509, Eucgr.D02432, Eucgr.H04256, Eucgr.I01011, Eucgr.F01235, Eucgr.E01042,
Eucgr.H02213, Eucgr.F00699, Eucgr.H00251, Eucgr.H00552, Eucgr.C03023, Eucgr.E01287, Eucgr.F02479, Eucgr.A02612, Eucgr.I01881, Eucgr.F03612, Eucgr.J01374, Eucgr.K03269, Eucgr.I00038, Eucgr.J00198, Eucgr.H01052, Eucgr.I01453, Eucgr.I01161, Eucgr.J02029, Eucgr.J00631, Eucgr.J01938, Eucgr.D02519, Eucgr.F00504, Eucgr.L01369, Eucgr.K00948, Eucgr.H03897,
Eucgr.I02114, Eucgr.H00072, Eucgr.I00907, Eucgr.A01955, Eucgr.C04259, Eucgr.H04468, Eucgr.G00850, Eucgr.H02715, Eucgr.C04043, Eucgr.I00566, Eucgr.I01808, Eucgr.B02362, Eucgr.C01068, Eucgr.J03109, Eucgr.K02743, Eucgr.L01207, Eucgr.E01521, Eucgr.B01707, Eucgr.F02492, Eucgr.A01776, Eucgr.A01729, Eucgr.H03480, Eucgr.D02083, Eucgr.H05005, Eucgr.B03415,
Eucgr.D02211, Eucgr.H04564, Eucgr.B03815, Eucgr.B02112, Eucgr.F01580, Eucgr.B00987, Eucgr.F03386, Eucgr.I02621, Eucgr.F03119, Eucgr.A00772, Eucgr.K00054, Eucgr.E03862, Eucgr.F00598, Eucgr.I01402, Eucgr.E04299, Eucgr.H05076, Eucgr.L01204, Eucgr.C00281, Eucgr.I02210, Eucgr.C02626, Eucgr.E00952, Eucgr.F01877, Eucgr.H04861, Eucgr.B03881, Eucgr.H00246,
Eucgr.H05068, Eucgr.I00431, Eucgr.I02472, Eucgr.D01923, Eucgr.D00987, Eucgr.H04878, Eucgr.B00716, Eucgr.B02303, Eucgr.H03761, Eucgr.F03034, Eucgr.A01623, Eucgr.I01658, Eucgr.L03027, Eucgr.F02477, Eucgr.K02940, Eucgr.H04312, Eucgr.I01432, Eucgr.A01336, Eucgr.A02714, Eucgr.H04036, Eucgr.I01691, Eucgr.L01320, Eucgr.H02102, Eucgr.I00555, Eucgr.L01628,
Eucgr.B02487, Eucgr.C02495, Eucgr.K01669, Eucgr.A00422, Eucgr.D01522, Eucgr.H00847, Eucgr.K02332, Eucgr.H05035, Eucgr.I01638, Eucgr.E00219, Eucgr.F04038, Eucgr.K02153, Eucgr.K02614, Eucgr.D00614, Eucgr.D02623, Eucgr.E01064, Eucgr.J02863, Eucgr.I00429, Eucgr.K01818, Eucgr.G00017, Eucgr.D00431, Eucgr.K03522, Eucgr.B03667, Eucgr.H04733, Eucgr.B00111,
Eucgr.E02360, Eucgr.E01609, Eucgr.I02470, Eucgr.A01221, Eucgr.F02104, Eucgr.A00224, Eucgr.J01618, Eucgr.I00330, Eucgr.K02037, Eucgr.C01760, Eucgr.I01413, Eucgr.J01013, Eucgr.C00645, Eucgr.L01474, Eucgr.A01807, Eucgr.G02864, Eucgr.F01672, Eucgr.B03747, Eucgr.A01056, Eucgr.I02396, Eucgr.A01403, Eucgr.C02925, Eucgr.L00963, Eucgr.A02805, Eucgr.B02907,
Eucgr.J02967, Eucgr.E00988, Eucgr.G02802, Eucgr.A00418, Eucgr.C00887, Eucgr.H01768, Eucgr.A01542, Eucgr.G02311, Eucgr.A00908, Eucgr.H04160, Eucgr.J01438, Eucgr.F03645, Eucgr.G01242, Eucgr.F02218, Eucgr.J01761, Eucgr.D02307, Eucgr.F01588, Eucgr.H00737, Eucgr.C02015, Eucgr.B03854, Eucgr.C02388, Eucgr.J01377, Eucgr.K02976, Eucgr.L00262, Eucgr.I01965,
Eucgr.J01801, Eucgr.I02131, Eucgr.I01624, Eucgr.J01212, Eucgr.K02198, Eucgr.C03003, Eucgr.I01562, Eucgr.K00468, Eucgr.B00463, Eucgr.K01677, Eucgr.I02689, Eucgr.A01318, Eucgr.L03300, Eucgr.H04620, Eucgr.H01657, Eucgr.C04243, Eucgr.F00571, Eucgr.B01460, Eucgr.A00638, Eucgr.F02926, Eucgr.F00380, Eucgr.I02489, Eucgr.F03002, Eucgr.A00305, Eucgr.F03396,
Eucgr.F02419, Eucgr.C02229, Eucgr.D02341, Eucgr.E00497, Eucgr.J02236, Eucgr.F02073, Eucgr.F01124, Eucgr.F03004, Eucgr.F02510, Eucgr.F00948, Eucgr.A01680, Eucgr.I01227, Eucgr.E02024, Eucgr.F00298, Eucgr.G00716, Eucgr.I01425, Eucgr.B04011, Eucgr.E01242, Eucgr.E01348, Eucgr.C00326, Eucgr.F01610, Eucgr.F00928, Eucgr.K00136, Eucgr.J02205, Eucgr.J01789,
Eucgr.H00777, Eucgr.H05001, Eucgr.B01303, Eucgr.H01664, Eucgr.K00721, Eucgr.J00105, Eucgr.H04105, Eucgr.C00351, Eucgr.A02660, Eucgr.B02136, Eucgr.I01649, Eucgr.D00052, Eucgr.C04349, Eucgr.G01261, Eucgr.F03648, Eucgr.C00350, Eucgr.H04503, Eucgr.E03314, Eucgr.A01591, Eucgr.E03576, Eucgr.B01360, Eucgr.L00738, Eucgr.H04538, Eucgr.B00694, Eucgr.G02720,
Eucgr.I02699, Eucgr.A01138, Eucgr.H00058, Eucgr.L00037, Eucgr.B03459, Eucgr.K00975, Eucgr.J02717, Eucgr.C01684, Eucgr.K00453, Eucgr.D02129, Eucgr.L03012, Eucgr.D00476, Eucgr.G00067, Eucgr.L00688, Eucgr.E03331, Eucgr.A02321, Eucgr.C03147, Eucgr.A01535, Eucgr.H00087, Eucgr.A01572, Eucgr.G02683, Eucgr.L03350, Eucgr.J03082, Eucgr.K00839, Eucgr.I02680,
Eucgr.I01876, Eucgr.C03295, Eucgr.J01015, Eucgr.C00442, Eucgr.L00722, Eucgr.A01057, Eucgr.K01828, Eucgr.F00896, Eucgr.A02151, Eucgr.I01312, Eucgr.D01140, Eucgr.H05087, Eucgr.D01366, Eucgr.K01499, Eucgr.B01142, Eucgr.K01087, Eucgr.H03350, Eucgr.K00251, Eucgr.H04001, Eucgr.K02567, Eucgr.C04011, Eucgr.J02988, Eucgr.A01627, Eucgr.C02837, Eucgr.B03035,
Eucgr.E01696, Eucgr.I02089, Eucgr.B01079, Eucgr.H03278, Eucgr.K02138, Eucgr.K03412, Eucgr.E02157, Eucgr.C01176, Eucgr.J01767, Eucgr.K02802, Eucgr.F03267, Eucgr.K00958, Eucgr.L02883, Eucgr.K01860, Eucgr.A02110, Eucgr.F01361, Eucgr.F00897, Eucgr.A01463, Eucgr.F01185, Eucgr.J01515, Eucgr.C00513, Eucgr.A01377, Eucgr.E03362, Eucgr.K01801, Eucgr.E00276,
Eucgr.H03141, Eucgr.D00250, Eucgr.H01685, Eucgr.L02963, Eucgr.A02813, Eucgr.J01289, Eucgr.E00958, Eucgr.C02381, Eucgr.L00684, Eucgr.H01382, Eucgr.D02349, Eucgr.L03437, Eucgr.C00779, Eucgr.L02369, Eucgr.E01659, Eucgr.H01473, Eucgr.B01560, Eucgr.H03511, Eucgr.B00640, Eucgr.F03040, Eucgr.A01315, Eucgr.I00322, Eucgr.L01905, Eucgr.K03590, Eucgr.C03055,
Eucgr.B02996, Eucgr.B02676, Eucgr.G02403, Eucgr.F02355, Eucgr.I00992, Eucgr.B02569, Eucgr.F03418, Eucgr.I01195, Eucgr.C00496, Eucgr.G01593, Eucgr.B01036, Eucgr.D00082, Eucgr.C03649, Eucgr.J00189, Eucgr.K03509, Eucgr.C02426, Eucgr.C02033, Eucgr.E02007, Eucgr.B01446, Eucgr.E00078, Eucgr.L03231, Eucgr.F03263, Eucgr.H00758, Eucgr.K00942, Eucgr.E01342,
Eucgr.K02173, Eucgr.J01830, Eucgr.H04141, Eucgr.G00032, Eucgr.A02456, Eucgr.J01259, Eucgr.E03916, Eucgr.I01566, Eucgr.J03114, Eucgr.G00282, Eucgr.H03660, Eucgr.I01762, Eucgr.C01515, Eucgr.I01185, Eucgr.K02960, Eucgr.A00484, Eucgr.B02468, Eucgr.K01286, Eucgr.D00502, Eucgr.H01485, Eucgr.A00474, Eucgr.A02621, Eucgr.E02473, Eucgr.F00640, Eucgr.K02866,
Eucgr.F03017, Eucgr.J02987, Eucgr.A00239, Eucgr.G01370, Eucgr.I01542, Eucgr.E04015, Eucgr.K00311, Eucgr.K01329, Eucgr.A01571, Eucgr.K02965, Eucgr.L02807, Eucgr.J02587, Eucgr.D01010, Eucgr.G02815, Eucgr.H01883, Eucgr.K01521, Eucgr.F01523, Eucgr.A00656, Eucgr.F03778, Eucgr.L01438, Eucgr.F00068, Eucgr.H04386, Eucgr.H04087, Eucgr.A02986, Eucgr.F03747,
Eucgr.B03741, Eucgr.A01148, Eucgr.K01085, Eucgr.A02199, Eucgr.C03997, Eucgr.H02858, Eucgr.G03217, Eucgr.E00036, Eucgr.C00797, Eucgr.H00136, Eucgr.C00318, Eucgr.H01122, Eucgr.H01299, Eucgr.A02474, Eucgr.F02571, Eucgr.F02736, Eucgr.I01233, Eucgr.F04023, Eucgr.A01682, Eucgr.I02778, Eucgr.L02457, Eucgr.G00894, Eucgr.F01980, Eucgr.F02644, Eucgr.E03389,
Eucgr.B02894, Eucgr.E03184, Eucgr.L00211, Eucgr.I00712, Eucgr.K03318, Eucgr.H01218, Eucgr.H02975, Eucgr.C04321, Eucgr.E02331, Eucgr.H04444, Eucgr.F04152, Eucgr.G00246, Eucgr.H00999, Eucgr.K02389, Eucgr.J01896, Eucgr.H04905, Eucgr.B02245, Eucgr.J02121, Eucgr.D01850, Eucgr.D02181, Eucgr.K02285, Eucgr.A01136, Eucgr.L02919, Eucgr.F01204, Eucgr.A00836,
Eucgr.B01169, Eucgr.K01666, Eucgr.K00525, Eucgr.B00896, Eucgr.J03131, Eucgr.L02518, Eucgr.F03575, Eucgr.E00821, Eucgr.I00608, Eucgr.E00835, Eucgr.J00416, Eucgr.F02946, Eucgr.H04829, Eucgr.L03511, Eucgr.C01179, Eucgr.A02249, Eucgr.J01326, Eucgr.I01410, Eucgr.E01028, Eucgr.J01689, Eucgr.F00176, Eucgr.I02366, Eucgr.G03113, Eucgr.E01352, Eucgr.F01786,
Eucgr.J00770, Eucgr.A00001, Eucgr.E02410, Eucgr.F01369, Eucgr.E01487, Eucgr.B01503, Eucgr.C02724, Eucgr.H00213, Eucgr.D00752, Eucgr.A01155, Eucgr.H04313, Eucgr.A02601, Eucgr.F00421, Eucgr.B00248, Eucgr.A00809, Eucgr.I01306, Eucgr.K02810, Eucgr.I02419, Eucgr.D01221, Eucgr.A01710, Eucgr.C00583, Eucgr.D00609, Eucgr.F00202, Eucgr.J01901, Eucgr.G02401,
Eucgr.F01821, Eucgr.H04553, Eucgr.H04824, Eucgr.L02947, Eucgr.G01057, Eucgr.C00872, Eucgr.I02002, Eucgr.A01782, Eucgr.I01152, Eucgr.J01753, Eucgr.I02459, Eucgr.G00289, Eucgr.E03649, Eucgr.H03259, Eucgr.C01492, Eucgr.E00050, Eucgr.B02542, Eucgr.B00265, Eucgr.F03011, Eucgr.J00832, Eucgr.H00766, Eucgr.G03177, Eucgr.D01065, Eucgr.J00786, Eucgr.J01630,
Eucgr.G01045, Eucgr.F01138, Eucgr.K01566, Eucgr.F00390, Eucgr.A00782, Eucgr.H02138, Eucgr.K02944, Eucgr.E02691, Eucgr.E00010, Eucgr.F00097, Eucgr.E01025, Eucgr.C00886, Eucgr.L02646, Eucgr.A01218, Eucgr.I02757, Eucgr.H01643, Eucgr.H00951, Eucgr.A02637, Eucgr.A01418, Eucgr.D00956, Eucgr.D01919, Eucgr.I02378, Eucgr.G02471, Eucgr.I01716, Eucgr.E02764,
Eucgr.K00072, Eucgr.I00418, Eucgr.C01440, Eucgr.I00371, Eucgr.F03582, Eucgr.C03157, Eucgr.G01930, Eucgr.G01782, Eucgr.A00506, Eucgr.L03070, Eucgr.F03222, Eucgr.E03299, Eucgr.G00332, Eucgr.I00360, Eucgr.E03044, Eucgr.C01739, Eucgr.G02897, Eucgr.J00423, Eucgr.D00736, Eucgr.H01796, Eucgr.J01546, Eucgr.K02653, Eucgr.H00303, Eucgr.J01384, Eucgr.J00324,
Eucgr.E02413, Eucgr.H02354, Eucgr.B00700, Eucgr.D02494, Eucgr.L02556, Eucgr.D01353, Eucgr.H00572, Eucgr.H04685, Eucgr.F03895, Eucgr.G01947, Eucgr.L03396, Eucgr.G02367, Eucgr.J00383, Eucgr.A02388, Eucgr.H03662, Eucgr.F00244, Eucgr.H04013, Eucgr.L01729, Eucgr.B01602, Eucgr.J02589, Eucgr.J02081, Eucgr.A00982, Eucgr.G01126, Eucgr.B03073, Eucgr.D01659,
Eucgr.F03632, Eucgr.K00275, Eucgr.K00574, Eucgr.A00201, Eucgr.G02333, Eucgr.G03316, Eucgr.B03832, Eucgr.J02590, Eucgr.B02940, Eucgr.G00464, Eucgr.A00600, Eucgr.C03903, Eucgr.K03428, Eucgr.J03194, Eucgr.J02256, Eucgr.B00100, Eucgr.B00380, Eucgr.I02090, Eucgr.K03504, Eucgr.H01588, Eucgr.C02132, Eucgr.H03358, Eucgr.G02842, Eucgr.G01810, Eucgr.H02864,
Eucgr.D02456, Eucgr.G00591, Eucgr.F00585, Eucgr.B03745, Eucgr.G02499, Eucgr.C00319, Eucgr.L00541, Eucgr.F00007, Eucgr.A00967, Eucgr.J00573, Eucgr.D01626, Eucgr.B01487, Eucgr.K03587, Eucgr.L00051, Eucgr.K00215, Eucgr.H01119, Eucgr.C00467, Eucgr.F03554, Eucgr.K00774, Eucgr.H03815, Eucgr.H03381, Eucgr.C02148, Eucgr.L01189, Eucgr.G02642, Eucgr.L02904,
Eucgr.F04201, Eucgr.A01924, Eucgr.A01002, Eucgr.A00248, Eucgr.B00043, Eucgr.H04150, Eucgr.I01994, Eucgr.E00084, Eucgr.B00543, Eucgr.H00406, Eucgr.F02999, Eucgr.J01883, Eucgr.A00534, Eucgr.H04638, Eucgr.J00424, Eucgr.H02370, Eucgr.G01783, Eucgr.L02713, Eucgr.J01701, Eucgr.D02167, Eucgr.D00408, Eucgr.I00476, Eucgr.F02641, Eucgr.H04072, Eucgr.H00034,
Eucgr.G01786, Eucgr.F02888, Eucgr.E03347, Eucgr.D02107, Eucgr.B02938, Eucgr.B00339, Eucgr.J03147, Eucgr.H04074, Eucgr.K00230, Eucgr.H04218, Eucgr.G02798, Eucgr.B00217, Eucgr.F01862, Eucgr.A02420, Eucgr.I02397, Eucgr.E01587, Eucgr.G01757, Eucgr.K00337, Eucgr.C02143, Eucgr.B03590, Eucgr.E00854, Eucgr.B02986, Eucgr.H04126, Eucgr.H03363, Eucgr.B00882,
Eucgr.J00905, Eucgr.A00790, Eucgr.I01291, Eucgr.G03412, Eucgr.E00542, Eucgr.C02890, Eucgr.E01262, Eucgr.F02635, Eucgr.H00928, Eucgr.H02714, Eucgr.J02093, Eucgr.H00193, Eucgr.I00337, Eucgr.K02481, Eucgr.F04377, Eucgr.C00106, Eucgr.A02242, Eucgr.F02067, Eucgr.E01403, Eucgr.I02198, Eucgr.H00954, Eucgr.F00686, Eucgr.K00718, Eucgr.I00926, Eucgr.I01630,
Eucgr.C00829, Eucgr.L01668, Eucgr.B03437, Eucgr.G01603, Eucgr.F01432, Eucgr.L00346, Eucgr.I01518, Eucgr.B02947, Eucgr.F01386, Eucgr.I02168, Eucgr.G03246, Eucgr.H00149, Eucgr.E00532, Eucgr.B00727, Eucgr.H00885, Eucgr.K03240, Eucgr.B00033, Eucgr.H00586, Eucgr.F03392, Eucgr.B03189, Eucgr.F02594, Eucgr.F02574, Eucgr.K02973, Eucgr.J00992, Eucgr.D02145,
Eucgr.I01020, Eucgr.G02108, Eucgr.A00642, Eucgr.D02596, Eucgr.F02900, Eucgr.E04371, Eucgr.D00291, Eucgr.A01803, Eucgr.L02203, Eucgr.B01047, Eucgr.J00169, Eucgr.H04779, Eucgr.A02271, Eucgr.G03182, Eucgr.C01186, Eucgr.J00335, Eucgr.C02938, Eucgr.G02164, Eucgr.B03608, Eucgr.B03849, Eucgr.J00398, Eucgr.J00015, Eucgr.H03419, Eucgr.D00629, Eucgr.I01081,
Eucgr.B01993, Eucgr.L02640, Eucgr.E01406, Eucgr.D00381, Eucgr.K02299, Eucgr.J02251, Eucgr.K02544, Eucgr.D00305, Eucgr.F04015, Eucgr.I00780, Eucgr.I01567, Eucgr.C02860, Eucgr.E00399, Eucgr.F03483, Eucgr.E02387, Eucgr.C04150, Eucgr.B02029, Eucgr.L01968, Eucgr.F00324, Eucgr.E03339, Eucgr.H03088, Eucgr.H01379, Eucgr.E03999, Eucgr.G02369, Eucgr.I02336

Regulon: Eucgr.A00553 targets
